Organism: Amphritea atlantica JCM 14776, genome GCF_024347255.1 (Gammaproteobacteria); 7 of 46 orthologous groups of one pathway present.

- Cas1, CRISPR-Cas system-associated integrase Cas1 (COG1518): OCU43_RS14835 (WP_091356609.1, 313 aa)
- Csa3, CRISPR-associated protein Csa3, CARF domain (COG3415): OCU43_RS02485 (WP_261832965.1, 309 aa), OCU43_RS05125 (WP_261832983.1, 309 aa), OCU43_RS15545 (WP_261832936.1, 309 aa)
- Cas3f, CRISPR-Cas type I-F system-associated endonuclease/helicase Cas3f, fused to Cas2 domain (COG5932): OCU43_RS14830 (WP_091356614.1, 1111 aa)
- Cas5f, CRISPR-Cas system type I-F effector complex subunit Cas5f/Csy2,  RAMP superfamily (COG5933): OCU43_RS14820 (WP_091356619.1, 310 aa)
- Cas6f, CRISPR-Cas system endoribonuclease Cas6f/Csy4, RAMP superfamily (COG5935): OCU43_RS14810 (WP_175483483.1, 188 aa)
- Cas7f, CRISPR-Cas system type I-F effector complex subunit Cas7f/Csy3,  RAMP superfamily (COG5936): OCU43_RS14815 (WP_091356622.1, 334 aa)
- Cas8f, CRISPR-Cas system type I-F effector complex large subunit Cas8f (COG5943): OCU43_RS14825 (WP_175483482.1, 456 aa)
Not found in this genome: Cas3 (COG1203), Csm5 (COG1332), Cmr4 (COG1336), Csm3 (COG1337), Cas2 (COG1343), Cas10 (COG1353), Cmr1 (COG1367), Csm2 (COG1421), Cas4 (COG1468), Csx1 (COG1517), Csm4 (COG1567), Cas6 (COG1583), Cmr6 (COG1604), Cas5 (COG1688), Cmr3 (COG1769), Cas7 (COG1857), Cas3 (COG2254), Cmr5 (COG3337), Cas9 (COG3513), Cas7 (COG3649), Csm6 (COG4006), Cas4 (COG4343), Cas6a (COG5551), Cas10d (COG5930), Cas12a (COG5931), Cas6e (COG5934), Cas8a4 (COG5937), Cas8b1 (COG5938), Cas8b2 (COG5939), Cas8b3 (COG5940), Cas8c (COG5941), Cas8e (COG5942), Cas8g1 (COG5944), Csb1gr7 (COG5945), Csb5gr5 (COG5946), Csc1gr5 (COG5947), Csc2gr7 (COG5948), Cse2gr11 (COG5949), Csx10gr5 (COG5950)

Pathway or system: CRISPR-Cas system.
